Pathway: Propanoate metabolism - Hydrogenimonas cancrithermarum
KEGG pathway hcj00640
Organism: Hydrogenimonas cancrithermarum (Prokaryotes > Bacteria > Campylobacterota > Hydrogenimonas)
Derived from the reference map by orthology, which does not show that the pathway is active here.
Class: Metabolism > Carbohydrate metabolism

Reactions:
- (Z)-But-2-ene-1,2,3-tricarboxylate <=> (2S,3R)-3-Hydroxybutane-1,2,3-tricarboxylate. (2S,3R)-3-Hydroxybutane-1,2,3-tricarboxylate <=> (Z)-But-2-ene-1,2,3-tricarboxylate + H2O (R04425, EC 4.2.1.99). Catalysed by aconitate hydratase 2 / 2-methylisocitrate dehydratase: acn (HCR_04900).
- Propanoyl-CoA <=> Propionyladenylate. Propionyladenylate + CoA <=> AMP + Propanoyl-CoA (R00926, EC 6.2.1.1). Catalysed by acetyl-CoA synthetase: acsA_1 (HCR_00610), acsA_2 (HCR_20500).
- Propionyladenylate <=> Propanoate. ATP + Propanoate <=> Diphosphate + Propionyladenylate (R01354, EC 6.2.1.1). Catalysed by acetyl-CoA synthetase: acsA_1, acsA_2.
- Propanoyl-CoA => 2-Oxobutanoate. 2 Oxidized ferredoxin + 2-Oxobutanoate + CoA <=> 2 Reduced ferredoxin + Propanoyl-CoA + CO2 + 2 H+ (R01199, EC 1.2.7.1). Catalysed by pyruvate ferredoxin oxidoreductase alpha subunit: porA (HCR_11110); pyruvate ferredoxin oxidoreductase beta subunit: HCR_11100; pyruvate ferredoxin oxidoreductase delta subunit: porD (HCR_11120); pyruvate ferredoxin oxidoreductase gamma subunit: HCR_11130.
- Propanoyl phosphate <=> Propanoyl-CoA. Propanoyl-CoA + Orthophosphate <=> Propanoyl phosphate + CoA (R00921, EC 2.3.1.8). Catalysed by phosphate acetyltransferase: pta (HCR_21760).
- Enzyme N6-(dihydrolipoyl)lysine => Enzyme N6-(lipoyl)lysine. Enzyme N6-(dihydrolipoyl)lysine + NAD+ <=> Enzyme N6-(lipoyl)lysine + NADH + H+ (R07618, EC 1.8.1.4). Catalysed by dihydrolipoyl dehydrogenase: bkdD (HCR_00690).
- Propanoate <=> Propanoyl phosphate. ATP + Propanoate <=> ADP + Propanoyl phosphate (R01353, EC 2.7.2.1). Catalysed by acetate kinase: ackA (HCR_21770).
- Acetyl-CoA => Malonyl-CoA. ATP + Acetyl-CoA + HCO3- <=> ADP + Orthophosphate + Malonyl-CoA (R00742, EC 6.4.1.2). Catalysed by acetyl-CoA carboxylase, biotin carboxylase subunit: accC_1 (HCR_11510), accC_2 (HCR_12680); acetyl-CoA carboxylase carboxyl transferase subunit alpha: accA (HCR_09980); acetyl-CoA carboxylase carboxyl transferase subunit beta: accD (HCR_06340); acetyl-CoA carboxylase biotin carboxyl carrier protein: HCR_11520, HCR_12690.
- Succinate <=> Succinyl-CoA. ATP + Succinate + CoA <=> ADP + Orthophosphate + Succinyl-CoA (R00405, EC 6.2.1.5). Catalysed by succinyl-CoA synthetase alpha subunit: sucD (HCR_04780); succinyl-CoA synthetase beta subunit: sucC (HCR_04790).
